A KEGG organism pathway
Organism: Gekko japonicus (Schlegel's Japanese gecko) (Eukaryotes > Animals > Reptiles > Squamata)
Derived from the reference map by orthology, which does not show that the pathway is active here.

## Reaction sequence 1
1. Acyl-CoA + Acetyl-CoA => 3-Oxoacyl-CoA. Acyl-CoA + Acetyl-CoA <=> CoA + 3-Oxoacyl-CoA (R00391, EC 2.3.1.16). Catalysed by acetyl-CoA acyltransferase 2: ACAA2 (107109968); acetyl-CoA acyltransferase: HADHB (107113773).
2. 3-Oxoacyl-CoA <=> (3S)-3-Hydroxyacyl-CoA. (3S)-3-Hydroxyacyl-CoA + NAD+ <=> 3-Oxoacyl-CoA + NADH + H+ (R01778, EC 1.1.1.211, 1.1.1.35). Catalysed by 3-hydroxyacyl-CoA dehydrogenase: HADH (107123147); enoyl-CoA hydratase / long-chain 3-hydroxyacyl-CoA dehydrogenase: HADHA (107113769).
3. (3S)-3-Hydroxyacyl-CoA <=> trans-2,3-Dehydroacyl-CoA. (3S)-3-Hydroxyacyl-CoA <=> trans-2,3-Dehydroacyl-CoA + H2O (R02685, EC 4.2.1.17). Catalysed by enoyl-CoA hydratase: ECHS1 (107106993); enoyl-CoA hydratase / long-chain 3-hydroxyacyl-CoA dehydrogenase: HADHA.
4. trans-2,3-Dehydroacyl-CoA => Acyl-CoA. Acyl-CoA + NADP+ <=> trans-2,3-Dehydroacyl-CoA + NADPH + H+ (R07162, EC 1.3.1.38). Catalysed by mitochondrial enoyl-[acyl-carrier protein] reductase / trans-2-enoyl-CoA reductase: MECR (107121096).
5. From the substrate of step 1: Butanoyl-CoA + Acetyl-CoA => 3-Oxohexanoyl-CoA. Acetyl-CoA + Butanoyl-CoA <=> CoA + 3-Oxohexanoyl-CoA (R01177, EC 2.3.1.16). Catalysed by acetyl-CoA acyltransferase 2: ACAA2; acetyl-CoA acyltransferase: HADHB.
6. 3-Oxohexanoyl-CoA <=> (S)-Hydroxyhexanoyl-CoA. (S)-Hydroxyhexanoyl-CoA + NAD+ <=> 3-Oxohexanoyl-CoA + NADH + H+ (R04748, EC 1.1.1.211, 1.1.1.35). Catalysed by 3-hydroxyacyl-CoA dehydrogenase: HADH; enoyl-CoA hydratase / long-chain 3-hydroxyacyl-CoA dehydrogenase: HADHA.
7. (S)-Hydroxyhexanoyl-CoA <=> trans-Hex-2-enoyl-CoA. (S)-Hydroxyhexanoyl-CoA <=> trans-Hex-2-enoyl-CoA + H2O (R04749, EC 4.2.1.17). Catalysed by enoyl-CoA hydratase: ECHS1; enoyl-CoA hydratase / long-chain 3-hydroxyacyl-CoA dehydrogenase: HADHA.
8. trans-Hex-2-enoyl-CoA => Hexanoyl-CoA. trans-Hex-2-enoyl-CoA + NADPH + H+ <=> Hexanoyl-CoA + NADP+ (R06985, EC 1.3.1.38). Catalysed by mitochondrial enoyl-[acyl-carrier protein] reductase / trans-2-enoyl-CoA reductase: MECR.
9. Hexanoyl-CoA + Acetyl-CoA => 3-Oxooctanoyl-CoA. Hexanoyl-CoA + Acetyl-CoA <=> CoA + 3-Oxooctanoyl-CoA (R04747, EC 2.3.1.16). Catalysed by acetyl-CoA acyltransferase 2: ACAA2; acetyl-CoA acyltransferase: HADHB.
10. 3-Oxooctanoyl-CoA <=> (S)-3-Hydroxyoctanoyl-CoA. (S)-3-Hydroxyoctanoyl-CoA + NAD+ <=> 3-Oxooctanoyl-CoA + NADH + H+ (R04745, EC 1.1.1.211, 1.1.1.35). Catalysed by 3-hydroxyacyl-CoA dehydrogenase: HADH; enoyl-CoA hydratase / long-chain 3-hydroxyacyl-CoA dehydrogenase: HADHA.
11. (S)-3-Hydroxyoctanoyl-CoA <=> trans-Oct-2-enoyl-CoA. (S)-3-Hydroxyoctanoyl-CoA <=> trans-Oct-2-enoyl-CoA + H2O (R04746, EC 4.2.1.17). Catalysed by enoyl-CoA hydratase: ECHS1; enoyl-CoA hydratase / long-chain 3-hydroxyacyl-CoA dehydrogenase: HADHA.
12. trans-Oct-2-enoyl-CoA => Octanoyl-CoA. Octanoyl-CoA + NADP+ <=> trans-Oct-2-enoyl-CoA + NADPH + H+ (R03776, EC 1.3.1.38). Catalysed by mitochondrial enoyl-[acyl-carrier protein] reductase / trans-2-enoyl-CoA reductase: MECR.
13. Octanoyl-CoA + Acetyl-CoA => 3-Oxodecanoyl-CoA. Octanoyl-CoA + Acetyl-CoA <=> CoA + 3-Oxodecanoyl-CoA (R03778, EC 2.3.1.16). Catalysed by acetyl-CoA acyltransferase 2: ACAA2; acetyl-CoA acyltransferase: HADHB.
14. 3-Oxodecanoyl-CoA <=> (S)-Hydroxydecanoyl-CoA. (S)-Hydroxydecanoyl-CoA + NAD+ <=> 3-Oxodecanoyl-CoA + NADH + H+ (R04743, EC 1.1.1.211, 1.1.1.35). Catalysed by 3-hydroxyacyl-CoA dehydrogenase: HADH; enoyl-CoA hydratase / long-chain 3-hydroxyacyl-CoA dehydrogenase: HADHA.
15. (S)-Hydroxydecanoyl-CoA <=> trans-Dec-2-enoyl-CoA. (S)-Hydroxydecanoyl-CoA <=> trans-Dec-2-enoyl-CoA + H2O (R04744, EC 4.2.1.17). Catalysed by enoyl-CoA hydratase: ECHS1; enoyl-CoA hydratase / long-chain 3-hydroxyacyl-CoA dehydrogenase: HADHA.
16. trans-Dec-2-enoyl-CoA => Decanoyl-CoA. Decanoyl-CoA + NADP+ <=> trans-Dec-2-enoyl-CoA + NADPH + H+ (R04753, EC 1.3.1.38). Catalysed by mitochondrial enoyl-[acyl-carrier protein] reductase / trans-2-enoyl-CoA reductase: MECR.
17. Decanoyl-CoA + Acetyl-CoA => 3-Oxododecanoyl-CoA. Decanoyl-CoA + Acetyl-CoA <=> CoA + 3-Oxododecanoyl-CoA (R04742, EC 2.3.1.16). Catalysed by acetyl-CoA acyltransferase 2: ACAA2; acetyl-CoA acyltransferase: HADHB.
18. 3-Oxododecanoyl-CoA <=> (S)-3-Hydroxydodecanoyl-CoA. (S)-3-Hydroxydodecanoyl-CoA + NAD+ <=> 3-Oxododecanoyl-CoA + NADH + H+ (R04741, EC 1.1.1.211, 1.1.1.35). Catalysed by 3-hydroxyacyl-CoA dehydrogenase: HADH; enoyl-CoA hydratase / long-chain 3-hydroxyacyl-CoA dehydrogenase: HADHA.
19. (S)-3-Hydroxydodecanoyl-CoA <=> 2-trans-Dodecenoyl-CoA. (S)-3-Hydroxydodecanoyl-CoA <=> 2-trans-Dodecenoyl-CoA + H2O (R04170, EC 4.2.1.17). Catalysed by enoyl-CoA hydratase: ECHS1; enoyl-CoA hydratase / long-chain 3-hydroxyacyl-CoA dehydrogenase: HADHA.
20. 2-trans-Dodecenoyl-CoA => Lauroyl-CoA. Lauroyl-CoA + NADP+ <=> 2-trans-Dodecenoyl-CoA + NADPH + H+ (R03856, EC 1.3.1.38). Catalysed by mitochondrial enoyl-[acyl-carrier protein] reductase / trans-2-enoyl-CoA reductase: MECR.
21. Lauroyl-CoA + Acetyl-CoA => 3-Oxotetradecanoyl-CoA. Lauroyl-CoA + Acetyl-CoA <=> CoA + 3-Oxotetradecanoyl-CoA (R03858, EC 2.3.1.16). Catalysed by acetyl-CoA acyltransferase 2: ACAA2; acetyl-CoA acyltransferase: HADHB.
22. 3-Oxotetradecanoyl-CoA <=> (S)-3-Hydroxytetradecanoyl-CoA. (S)-3-Hydroxytetradecanoyl-CoA + NAD+ <=> 3-Oxotetradecanoyl-CoA + NADH (R04739, EC 1.1.1.211, 1.1.1.35). Catalysed by 3-hydroxyacyl-CoA dehydrogenase: HADH; enoyl-CoA hydratase / long-chain 3-hydroxyacyl-CoA dehydrogenase: HADHA.
23. (S)-3-Hydroxytetradecanoyl-CoA <=> trans-Tetradec-2-enoyl-CoA. (S)-3-Hydroxytetradecanoyl-CoA <=> trans-Tetradec-2-enoyl-CoA + H2O (R04740, EC 4.2.1.17). Catalysed by enoyl-CoA hydratase: ECHS1; enoyl-CoA hydratase / long-chain 3-hydroxyacyl-CoA dehydrogenase: HADHA.
24. trans-Tetradec-2-enoyl-CoA => Tetradecanoyl-CoA. Tetradecanoyl-CoA + NADP+ <=> trans-Tetradec-2-enoyl-CoA + NADPH + H+ (R03989, EC 1.3.1.38). Catalysed by mitochondrial enoyl-[acyl-carrier protein] reductase / trans-2-enoyl-CoA reductase: MECR.
25. Tetradecanoyl-CoA + Acetyl-CoA => 3-Oxopalmitoyl-CoA. Tetradecanoyl-CoA + Acetyl-CoA <=> CoA + 3-Oxopalmitoyl-CoA (R03991, EC 2.3.1.16). Catalysed by acetyl-CoA acyltransferase 2: ACAA2; acetyl-CoA acyltransferase: HADHB.
26. 3-Oxopalmitoyl-CoA <=> (S)-3-Hydroxyhexadecanoyl-CoA. (S)-3-Hydroxyhexadecanoyl-CoA + NAD+ <=> 3-Oxopalmitoyl-CoA + NADH + H+ (R04737, EC 1.1.1.211, 1.1.1.35). Catalysed by 3-hydroxyacyl-CoA dehydrogenase: HADH; enoyl-CoA hydratase / long-chain 3-hydroxyacyl-CoA dehydrogenase: HADHA.
27. (S)-3-Hydroxyhexadecanoyl-CoA <=> trans-Hexadec-2-enoyl-CoA. (S)-3-Hydroxyhexadecanoyl-CoA <=> trans-Hexadec-2-enoyl-CoA + H2O (R04738, EC 4.2.1.17). Catalysed by enoyl-CoA hydratase: ECHS1; enoyl-CoA hydratase / long-chain 3-hydroxyacyl-CoA dehydrogenase: HADHA.
28. trans-Hexadec-2-enoyl-CoA => Palmitoyl-CoA. Palmitoyl-CoA + NADP+ <=> trans-Hexadec-2-enoyl-CoA + NADPH + H+ (R01278, EC 1.3.1.38). Catalysed by mitochondrial enoyl-[acyl-carrier protein] reductase / trans-2-enoyl-CoA reductase: MECR.

## Further reactions
- Palmitoyl-CoA => Hexadecanoic acid. Palmitoyl-CoA + H2O <=> CoA + Hexadecanoic acid (R01274, EC 3.1.2.2, 3.1.2.22). Catalysed by acyl-coenzyme A thioesterase 1/2/4: 107111824, 107117887, 107117889; palmitoyl-protein thioesterase: PPT1 (107112540), PPT2 (107118454); acyl-coenzyme A thioesterase 7: ACOT7 (107110578).
- Malonyl-CoA + Very-long-chain acyl-CoA => Very-long-chain 3-oxoacyl-CoA. Very-long-chain acyl-CoA + Malonyl-CoA <=> Very-long-chain 3-oxoacyl-CoA + CO2 + CoA (R10825, EC 2.3.1.199). Catalysed by elongation of very long chain fatty acids protein 6: ELOVL6 (107122700); elongation of very long chain fatty acids protein 2: ELOVL2 (107111768); elongation of very long chain fatty acids protein 5: ELOVL5 (107121119); elongation of very long chain fatty acids protein 1: ELOVL1 (107106450); elongation of very long chain fatty acids protein 4: ELOVL4 (107121888); elongation of very long chain fatty acids protein 7: ELOVL7 (107111936).
- Very-long-chain 3-oxoacyl-CoA => Very-long-chain (3R)-3-hydroxyacyl-CoA. Very-long-chain (3R)-3-hydroxyacyl-CoA + NADP+ <=> Very-long-chain 3-oxoacyl-CoA + NADPH + H+ (R10826, EC 1.1.1.330). Catalysed by 17beta-estradiol 17-dehydrogenase / very-long-chain 3-oxoacyl-CoA reductase: HSD17B12 (107119118), 107120158.
- Very-long-chain (3R)-3-hydroxyacyl-CoA => Very-long-chain trans-2,3-dehydroacyl-CoA. Very-long-chain (3R)-3-hydroxyacyl-CoA <=> Very-long-chain trans-2,3-dehydroacyl-CoA + H2O (R10827, EC 4.2.1.134). Catalysed by very-long-chain (3R)-3-hydroxyacyl-CoA dehydratase: HACD4 (107108159), HACD2 (107113909), HACD1 (107120973), HACD3 (107123789).
- Very-long-chain trans-2,3-dehydroacyl-CoA => Long-chain acyl-CoA. Very-long-chain acyl-CoA + NADP+ <=> Very-long-chain trans-2,3-dehydroacyl-CoA + NADPH + H+ (R10828, EC 1.3.1.93). Catalysed by very-long-chain enoyl-CoA reductase: 107112228, TECR (107117643).
- Long-chain acyl-CoA => Long-chain fatty acid. Long-chain acyl-CoA + H2O <=> Long-chain fatty acid + CoA (R09450, EC 3.1.2.2). Catalysed by acyl-coenzyme A thioesterase 1/2/4: 107111824, 107117887, 107117889; acyl-coenzyme A thioesterase THEM4: 107126254, 107126255, 107126260, 107126262; acyl-coenzyme A thioesterase 7: ACOT7; acyl-coenzyme A thioesterase MBLAC2: MBLAC2 (107123783).

Name of this pathway: Fatty acid elongation - Gekko japonicus (Schlegel's Japanese gecko)
KEGG pathway gja00062
Class: Metabolism > Lipid metabolism

## Modules complete in this genome
- Fatty acid elongation in endoplasmic reticulum (M00415)
- Fatty acid elongation in mitochondria (M00085)
